Pathway: Nitrogen metabolism - Saccharomyces cerevisiae (budding yeast)
KEGG pathway sce00910
Organism: Saccharomyces cerevisiae (budding yeast) (Eukaryotes > Fungi > Ascomycetes > Saccharomycetes)
Class: Metabolism > Energy metabolism

The biological process of the nitrogen cycle is a complex interplay among different microorganisms catalyzing different reactions, where nitrogen is found in various oxidation states ranging from +5 in nitrate to -3 in ammonia. The core nitrogen cycle involves four reduction pathways and two oxidation pathways. Nitrogen fixation is the process of reducing atmospheric molecular nitrogen to ammonia, a biologically useful reduced form incorporated into amino acids and other vital compounds. The ability of fixing atmospheric nitrogen by the nitrogenase enzyme complex is present in restricted prokaryotes (diazotrophs). The other reduction pathways are assimilatory nitrate reduction and dissimilatory nitrate reduction both for conversion to ammonia, and denitrification. Denitrification is a respiration in which nitrate or nitrite is reduced as a terminal electron acceptor under low oxygen or anoxic conditions, producing gaseous nitrogen compounds (N2, NO and N2O) to the atmosphere. The two oxidation pathways are nitrification and anaerobic ammonium oxidation (anammox). Nitrification is the oxidation of ammonia (NH3) with oxygen into nitrite followed by the oxidation of nitrite into nitrate. The first step is performed by ammonia-oxidizing microorganisms (e.g., Nitrosomonas and Nitrosococcus) and the second step by nitrite-oxidizing microorganisms (e.g., Nitrobacter). Anammox is a biochemical process of oxidizing ammonium (NH4+) into dinitrogen gas (N2) using nitrite as an electron acceptor. It occurs in the anammoxosome, a membrane bound compartment inside the cytoplasm, of anammox bacteria (e.g., Planctomycetes).

Reactions:
* Ammonia => L-Glutamine. ATP + L-Glutamate + Ammonia <=> ADP + Orthophosphate + L-Glutamine (R00253, EC 6.3.1.2). Catalysed by glutamine synthetase: GLN1 (YPR035W).
* L-Glutamate <=> Ammonia. L-Glutamate + NAD+ + H2O <=> 2-Oxoglutarate + Ammonia + NADH + H+ (R00243, EC 1.4.1.2). Catalysed by glutamate dehydrogenase: GDH2 (YDL215C).
* L-Glutamate <=> Ammonia. L-Glutamate + NADP+ + H2O <=> 2-Oxoglutarate + Ammonia + NADPH + H+ (R00248, EC 1.4.1.4). Catalysed by glutamate dehydrogenase (NADP+): GDH3 (YAL062W), GDH1 (YOR375C).
* L-Glutamine => L-Glutamate. 2 L-Glutamate + NAD+ <=> L-Glutamine + 2-Oxoglutarate + NADH + H+ (R00093, EC 1.4.1.14). Catalysed by glutamate synthase (NADH): GLT1 (YDL171C).
* CO2 => HCO3-. HCO3- + H+ <=> CO2 + H2O (R10092, EC 4.2.1.1). Catalysed by carbonic anhydrase: NCE103 (YNL036W).
* 2-Nitropropane => Nitrite. Ethylnitronate + Oxygen + Reduced FMN <=> Acetaldehyde + Nitrite + FMN + H2O (R00025, EC 1.13.12.16). Catalysed by nitronate monooxygenase: YJR149W.
* Nitrile => Ammonia. Nitrile + 2 H2O <=> Carboxylate + Ammonia (R00540, EC 3.5.5.1). Catalysed by nitrilase: NIT1 (YIL164C).

Compounds on the reference map, across all species:
Oxygen; CO2; Ammonia; L-Glutamate; Formate; L-Glutamine; Nitrite; Carbamoyl phosphate; Hydroxylamine; Nitrate; HCO3-; Formamide; Nitric oxide; Nitrogen; Nitrile; Nitrous oxide; Cyanate; Carbamate; Hydrazine; Nitroalkane

Related pathways:
* Arginine biosynthesis; Alanine, aspartate and glutamate metabolism; Cyanoamino acid metabolism; Glyoxylate and dicarboxylate metabolism; Methane metabolism

References:
* Scott JD and Ludwig RA. Azorhizobium caulinodans electron-transferring flavoprotein N electrochemically couples pyruvate dehydrogenase complex activity to N2 fixation. Microbiology 150:117-26 (2004) doi:10.1099/mic.0.26603-0
* Kneip C et al. Nitrogen fixation in eukaryotes--new models for symbiosis. BMC Evol Biol 7:55 (2007) doi:10.1186/1471-2148-7-55
* Whittaker M et al. Electron transfer during the oxidation of ammonia by the chemolithotrophic bacterium Nitrosomonas europaea. Biochim Biophys Acta 1459:346-55 (2000) doi:10.1016/S0005-2728(00)00171-7
* Cabello P et al. Nitrate reduction and the nitrogen cycle in archaea. Microbiology 150:3527-46 (2004) doi:10.1099/mic.0.27303-0
* Stolz JF and Basu P. Evolution of nitrate reductase: molecular and structural variations on a common function.
* Morozkina EV and Zvyagilskaya RA. Nitrate reductases: structure, functions, and effect of stress factors. Biochemistry (Mosc) 72:1151-60 (2007) doi:10.1134/S0006297907100124
* Jetten MS et al. Biochemistry and molecular biology of anammox bacteria. Crit Rev Biochem Mol Biol 44:65-84 (2009) doi:10.1080/10409230902722783
* Luesken FA et al. Effect of oxygen on the anaerobic methanotroph 'Candidatus Methylomirabilis oxyfera': kinetic and transcriptional analysis. Environ Microbiol 14:1024-34 (2012) doi:10.1111/j.1462-2920.2011.02682.x
* Daims H et al. Complete nitrification by Nitrospira bacteria. Nature 528:504-9 (2015) doi:10.1038/nature16461
* van Kessel MA et al. Complete nitrification by a single microorganism. Nature 528:555-9 (2015) doi:10.1038/nature16459
